Photosynthesis > photophosphorylation > linear electron flow > ferredoxin-NADP reductase (FNR) activity > FNR membrane-tethering
Lupinus albus, MapMan bin assignment (PLAZA 5.0)

Identifier: 1.1.5.2.2
Parent bin: Photosynthesis > photophosphorylation > linear electron flow > ferredoxin-NADP reductase (FNR) activity
Child terms with annotated genes: Photosynthesis > photophosphorylation > linear electron flow > ferredoxin-NADP reductase (FNR) activity > FNR membrane-tethering > FNR-recruitment protein (TROL) (2); Photosynthesis > photophosphorylation > linear electron flow > ferredoxin-NADP reductase (FNR) activity > FNR membrane-tethering > FNR-interacting protein (TIC62) (1)

Photosynthesis > photophosphorylation > linear electron flow > ferredoxin-NADP reductase (FNR) activity > FNR membrane-tethering > FNR-recruitment protein (TROL) (2):
Lalb_Chr10g0100391 Lalb_Chr17g0342481

Photosynthesis > photophosphorylation > linear electron flow > ferredoxin-NADP reductase (FNR) activity > FNR membrane-tethering > FNR-interacting protein (TIC62) (1):
- Lalb_Chr03g0025851
